# Protein modification > phosphorylation > protein aspartate phosphatase superfamily > FCP phosphatase families > subcluster G phosphatase

Organism: Secale cereale
Source: MapMan bin assignment (PLAZA 5.0)

Genes assigned to this bin (2):
- GWHGASIY004332
- GWHGASIY016042

Identifier: 18.4.26.1.4
Parent bin: Protein modification > phosphorylation > protein aspartate phosphatase superfamily > FCP phosphatase families
